Gut microbiome atlas model msp_0791: Citrate cycle (TCA cycle)
Organism: unclassified Oscillibacter (metagenomic species pangenome msp_0791)
9 reactions.
The model file names no subsystems; reactions are grouped by the subsystem or pathway that their identifiers have in BiGG, VMH, KEGG or MetaCyc, so a group may be only a fragment of its pathway.

reaction | equation | compartment | EC | gene rule | PMID
Oxalosuccinate:NADP+ oxidoreductase (decarboxylating) | H+ + Oxalosuccinate -> CO2 + 2-Oxoglutarate | cytosol | 1.1.1.42 | - | -
2-oxoglutarate:ferredoxin oxidoreductase (decarboxylating) | CoA + 2-Oxoglutarate + 2 Oxidizedferredoxin -> CO2 + 2 H+ + Succinyl-CoA + 2 Reducedferredoxin | cytosol | 1.2.7.3 | - | -
Pyruvate:carbon-dioxide ligase (ADP-forming) | ATP + Pyruvate + H2CO3 <-> ADP + Phosphate + Oxaloacetate + H+ | cytosol | 6.4.1.1 | - | -
Citrate oxaloacetate-lyase ((pro-3S)-CH2COO- -> acetyl-CoA) | H2O + Acetyl-CoA + Oxaloacetate -> CoA + H+ + Citrate | cytosol | 2.3.3.1, 2.3.3.3, 4.1.3.7 | - | -
citrate hydro-lyase | Citrate <-> H2O + cis-Aconitate | cytosol | 4.2.1.3, 4.2.1.4 | - | -
isocitrate hydro-lyase | Isocitrate <-> H2O + cis-Aconitate | cytosol | 4.2.1.3 | - | -
(S)-Malate hydro-lyase | L-Malate <-> H2O + Fumarate | cytosol | 4.2.1.2 | - | -
Succinate:ubiquinone oxidoreductase | Succinate + Q <-> Fumarate + QH2 | cytosol | 1.3.5.1 | - | -
Isocitrate:NADP+ oxidoreductase (decarboxylating) | NADPH + H+ + Oxalosuccinate -> NADP + Isocitrate | cytosol | 1.1.1.42 | - | -